Hexose metabolism in Odoribacter splanchnicus DSM 20712

Class: Carbohydrate metabolism. Proteins placed by automatic annotation (unreviewed entries).

Member: aldose 1-epimerase (EC 5.1.3.3). Genes: Odosp_0235 (F9Z3P8), Odosp_2084 (F9Z8U3), Odosp_0032 (F9ZC07)
  alpha-D-glucose = beta-D-glucose [RHEA:10264]
